# Peinf101Scf01166g07043 targets (part 7 of 9)

Organism: Petunia inflata
Source: PlantRegMap
Method: promoter scan with the factor's binding motif, no further support

Genes with the motif in their promoter, continued:
Peinf101Scf00129g01020, Peinf101Scf03038g00067, Peinf101Scf00244g02003, Peinf101Scf00832g05001, Peinf101Scf00928g06051, Peinf101Scf00402g00005, Peinf101Scf00571g23005, Peinf101Scf01326g02009, Peinf101Scf00438g01021, Peinf101Scf01109g07018, Peinf101Scf02062g00040, Peinf101Scf01271g05002, Peinf101Scf00278g02011, Peinf101Scf00900g01006, Peinf101Scf00055g21033, Peinf101Scf00150g12002, Peinf101Scf02279g00018, Peinf101Scf00047g04029, Peinf101Scf02757g02027, Peinf101Scf01427g00011, Peinf101Scf00418g08024, Peinf101Scf01822g04009, Peinf101Scf00750g03010, Peinf101Scf00301g00004, Peinf101Scf01218g08014,
Peinf101Scf00022g05040, Peinf101Scf00044g00013, Peinf101Scf00155g01002, Peinf101Scf01836g03019, Peinf101Scf00066g02056, Peinf101Scf00336g23037, Peinf101Scf00290g01008, Peinf101Scf00357g03002, Peinf101Scf04222g00008, Peinf101Scf01889g09009, Peinf101Scf00062g03018, Peinf101Scf01393g02011, Peinf101Scf00030g05009, Peinf101Scf01007g02016, Peinf101Scf00318g15021, Peinf101Scf00019g00015, Peinf101Scf00038g01011, Peinf101Scf01836g10001, Peinf101Scf00663g00002, Peinf101Scf00677g05016, Peinf101Scf00437g15027, Peinf101Scf00061g02026, Peinf101Scf00928g09012, Peinf101Scf00710g02018, Peinf101Scf00381g08020,
Peinf101Scf00007g09003, Peinf101Scf01593g03015, Peinf101Scf00062g05005, Peinf101Scf00101g03001, Peinf101Scf00516g05013, Peinf101Scf00122g06030, Peinf101Scf01836g08005, Peinf101Scf14222g00007, Peinf101Scf00459g04016, Peinf101Scf01452g04008, Peinf101Scf00822g01002, Peinf101Scf00506g19022, Peinf101Scf01200g02007, Peinf101Scf00604g01019, Peinf101Scf00415g14016, Peinf101Scf00417g00017, Peinf101Scf00558g05023, Peinf101Scf04269g00003, Peinf101Scf03844g00005, Peinf101Scf00569g06025, Peinf101Scf00131g02015, Peinf101Scf00076g05027, Peinf101Scf00339g06004, Peinf101Scf00339g06002, Peinf101Scf01520g00005,
Peinf101Scf00197g14009, Peinf101Scf02052g00020, Peinf101Scf01822g03017, Peinf101Scf01386g00012, Peinf101Scf02570g00006, Peinf101Scf00416g08028, Peinf101Scf00999g03037, Peinf101Scf00113g10008, Peinf101Scf02522g00029, Peinf101Scf01626g00009, Peinf101Scf00267g07006, Peinf101Scf00782g19032, Peinf101Scf00010g01006, Peinf101Scf00443g06001, Peinf101Scf01482g02034, Peinf101Scf01941g01002, Peinf101Scf00782g17041, Peinf101Ctg13512538g00002, Peinf101Scf01218g12001, Peinf101Scf01077g02016, Peinf101Scf04356g00004, Peinf101Scf00036g06004, Peinf101Scf00586g10007, Peinf101Scf02757g03064, Peinf101Scf09248g00005,
Peinf101Scf00506g06028, Peinf101Scf00166g11005, Peinf101Scf00122g02020, Peinf101Scf00692g18001, Peinf101Scf01050t02001, Peinf101Scf00680g08011, Peinf101Scf00634g02015, Peinf101Scf05168g00063, Peinf101Scf00577g03011, Peinf101Scf01326t07001, Peinf101Scf00926g02003, Peinf101Scf00832g04005, Peinf101Scf04695g00005, Peinf101Scf07836g00012, Peinf101Scf00258g17001, Peinf101Scf01556g11063, Peinf101Scf00713g08015, Peinf101Scf00026g01005, Peinf101Ctg13584446g00001, Peinf101Scf00277g10001, Peinf101Scf00469g04003, Peinf101Scf02569g03020, Peinf101Scf00471g03016, Peinf101Scf01123g00001, Peinf101Scf00939g02015,
Peinf101Scf00160g09008, Peinf101Scf01317g01012, Peinf101Scf03039g02029, Peinf101Scf01539g04009, Peinf101Scf00355g03016, Peinf101Scf00001g11032, Peinf101Scf01348g05006, Peinf101Scf00049t16009, Peinf101Scf00264g07016, Peinf101Scf00076g05025, Peinf101Scf00782g10033, Peinf101Scf00857g07013, Peinf101Scf03747g01036, Peinf101Scf01602g01012, Peinf101Scf02312g00021, Peinf101Scf01850g03020, Peinf101Scf00146g03024, Peinf101Scf00046g07026, Peinf101Scf00409g01024, Peinf101Scf00480g06006, Peinf101Scf00736g27002, Peinf101Scf02707g00022, Peinf101Scf10710g00002, Peinf101Scf01200g01003, Peinf101Scf00056g19056,
Peinf101Scf00665g19029, Peinf101Scf01416g05023, Peinf101Scf00441g00016, Peinf101Scf00304g01004, Peinf101Scf04403g00027, Peinf101Scf00400g01006, Peinf101Scf00416g13008, Peinf101Scf05374g00003, Peinf101Scf00395g04028, Peinf101Scf04358g00010, Peinf101Scf00559g04019, Peinf101Scf01786g08026, Peinf101Scf04561g00047, Peinf101Ctg13764768g00001, Peinf101Scf00558g09007, Peinf101Scf00421g15022, Peinf101Scf01556g10015, Peinf101Scf01139g04001, Peinf101Scf01034g01024, Peinf101Scf20661g00001, Peinf101Scf01164g07011, Peinf101Scf00019g17030, Peinf101Scf00416g14002, Peinf101Scf00461g06024, Peinf101Scf00167g05017,
Peinf101Scf03656g00027, Peinf101Scf05638g00009, Peinf101Scf01164g09017, Peinf101Scf05269g00031, Peinf101Scf00931g05034, Peinf101Scf00151g06009, Peinf101Scf04403g03073, Peinf101Scf01404g00001, Peinf101Scf00373g29016, Peinf101Scf00139g02028, Peinf101Scf00565g05008, Peinf101Scf02318g11073, Peinf101Ctg13638543g00003, Peinf101Scf00146g16014, Peinf101Scf04353g00010, Peinf101Scf00979g02009, Peinf101Scf00255t06013, Peinf101Scf01348g03023, Peinf101Scf00056g02017, Peinf101Scf01001g00038, Peinf101Scf01734g06041, Peinf101Scf15219g00003, Peinf101Scf01317g01015, Peinf101Scf06989g00004, Peinf101Scf00791g11025,
Peinf101Scf05181t00001, Peinf101Scf01822g01022, Peinf101Scf00432g02001, Peinf101Scf01482g05009, Peinf101Scf01851g00013, Peinf101Scf01393g08027, Peinf101Scf00427g02012, Peinf101Scf00962g04036, Peinf101Scf02160g04022, Peinf101Scf01123g14008, Peinf101Scf00928g09007, Peinf101Scf01416g02010, Peinf101Scf01775g08020, Peinf101Scf01192g08059, Peinf101Scf01175g07019, Peinf101Scf01271g01029, Peinf101Scf02339g09019, Peinf101Scf00975g01004, Peinf101Scf06086g00020, Peinf101Scf00296g05022, Peinf101Scf00445g22022, Peinf101Scf00132g10012, Peinf101Scf01208t07001, Peinf101Scf01889g16045, Peinf101Scf00049g05039,
Peinf101Scf00909g01011, Peinf101Scf00665g11002, Peinf101Scf03608g00014, Peinf101Scf01109g02013, Peinf101Scf00417g02034, Peinf101Scf00056g07008, Peinf101Scf00041g14015, Peinf101Scf01033g03012, Peinf101Scf00150g06002, Peinf101Scf04680g00011, Peinf101Scf00889g22007, Peinf101Scf01175g02014, Peinf101Scf01518g00018, Peinf101Scf01356g00032, Peinf101Scf00056g01005, Peinf101Scf01969t01001, Peinf101Scf00939g00006, Peinf101Scf03338g00022, Peinf101Scf02147g00011, Peinf101Scf00122g00021, Peinf101Scf02263g00012, Peinf101Scf01670g02006, Peinf101Scf01533g05064, Peinf101Scf00416g02002, Peinf101Scf01462g00014,
Peinf101Scf00527g08020, Peinf101Scf00851g02013, Peinf101Scf00099g00003, Peinf101Scf00032g00021, Peinf101Scf01427g02033, Peinf101Scf00647g04003, Peinf101Scf00376g00017, Peinf101Scf00199t07001, Peinf101Scf03382g00056, Peinf101Scf01198g00019, Peinf101Scf00377g00004, Peinf101Scf00782g00007, Peinf101Scf00575g05026, Peinf101Scf01267g04007, Peinf101Scf01079g00005, Peinf101Scf02347g01026, Peinf101Scf00437g12002, Peinf101Scf00244g07020, Peinf101Scf07386g00014, Peinf101Scf00554g03013, Peinf101Scf00782g19029, Peinf101Scf04087g00004, Peinf101Scf00494g01020, Peinf101Scf00310g04012, Peinf101Scf00914g06025,
Peinf101Scf00866g01022, Peinf101Scf00471g01035, Peinf101Scf00713t11001, Peinf101Scf00067g08010, Peinf101Scf01218g01013, Peinf101Scf01099g01021, Peinf101Scf00468g03014, Peinf101Scf13018g00004, Peinf101Scf00197g12027, Peinf101Scf00487g19010, Peinf101Scf00571g25009, Peinf101Scf00073g16008, Peinf101Scf02728g00044, Peinf101Scf00441g08045, Peinf101Scf02395g02007, Peinf101Scf00914g04011, Peinf101Scf00123g01011, Peinf101Scf00122g03016, Peinf101Scf01063g08006, Peinf101Scf00035g11009, Peinf101Scf00121g10018, Peinf101Scf02161g00048, Peinf101Scf02234g00024, Peinf101Scf00594g01001, Peinf101Scf00992g01019,
Peinf101Scf01822g07002, Peinf101Scf00262g01021, Peinf101Scf00805g06019, Peinf101Scf00747g01005, Peinf101Scf00612g00004, Peinf101Scf00793g02011, Peinf101Scf02017g01062, Peinf101Scf01365g02021, Peinf101Scf00590g12018, Peinf101Scf00039g06007, Peinf101Scf00650t25001, Peinf101Scf00599g02001, Peinf101Scf00421g07002, Peinf101Scf01836g00004, Peinf101Scf00363g06024, Peinf101Scf00255g01026, Peinf101Scf02706g01010, Peinf101Scf00091g04014, Peinf101Scf04624g00002, Peinf101Scf00221g15013, Peinf101Scf01633g01027, Peinf101Scf01142g08038, Peinf101Scf00900g04006, Peinf101Scf03593g00010, Peinf101Scf01499g00029,
Peinf101Scf01468g04061, Peinf101Scf03525g01026, Peinf101Scf01853g00036, Peinf101Scf00167g04013, Peinf101Scf00172g10023, Peinf101Scf00174g08032, Peinf101Scf00525g02001, Peinf101Scf00536g10003, Peinf101Scf00364g12024, Peinf101Scf00175g07015, Peinf101Scf02242g00027, Peinf101Scf01730g00034, Peinf101Scf00267g09015, Peinf101Scf07160g00014, Peinf101Scf01077g15027, Peinf101Scf00091g23012, Peinf101Scf03089g00009, Peinf101Scf00643g03010, Peinf101Scf02712g02018, Peinf101Scf00731g01037, Peinf101Scf00471g13029, Peinf101Scf03855g00029, Peinf101Scf00145g13014, Peinf101Scf01632g06042, Peinf101Scf02410g00010,
Peinf101Scf02326g00023, Peinf101Scf00714g00002, Peinf101Scf00423g05008, Peinf101Scf01468g02012, Peinf101Scf02234g00021, Peinf101Scf01452g13033, Peinf101Scf00359g01039, Peinf101Scf00947g08016, Peinf101Scf00074g03009, Peinf101Scf00413g07014, Peinf101Scf00832g03002, Peinf101Scf01032g03002, Peinf101Ctg13675577g00001, Peinf101Scf03078g00021, Peinf101Scf00113g05008, Peinf101Scf00461g03039, Peinf101Scf00244g08014, Peinf101Ctg13625529g00001, Peinf101Scf00452g01006, Peinf101Scf00879g07010, Peinf101Scf00269g00025, Peinf101Scf00650g29069, Peinf101Scf00172g07004, Peinf101Scf05193g00012, Peinf101Scf01697g00006,
Peinf101Scf03754g01029, Peinf101Scf00650g22036, Peinf101Scf00137g03009, Peinf101Scf00734g03006, Peinf101Scf03284g00003, Peinf101Scf06527g00005, Peinf101Scf00144g03024, Peinf101Scf00175g10015, Peinf101Scf05961g00009, Peinf101Scf02242g01004, Peinf101Scf01077g19008, Peinf101Scf00257g01014, Peinf101Scf00084g09035, Peinf101Scf02318g09031, Peinf101Scf00968g07023, Peinf101Scf00183g01012, Peinf101Scf01754g00011, Peinf101Scf00955g01007, Peinf101Scf00962g12028, Peinf101Scf00439g01016, Peinf101Scf00345g05022, Peinf101Scf00679g00014, Peinf101Scf00468g01007, Peinf101Scf02318g11067, Peinf101Scf00586g08015,
Peinf101Scf00204g08008, Peinf101Scf00235g10018, Peinf101Scf01438g02014, Peinf101Scf01886g04014, Peinf101Scf00835g11024, Peinf101Scf00753g11011, Peinf101Scf05961t00001, Peinf101Scf01921g00015, Peinf101Scf00974g18005, Peinf101Scf00545g01028, Peinf101Scf01528g02020, Peinf101Scf01123g02001, Peinf101Scf00359g01040, Peinf101Scf00564g02018, Peinf101Scf01186g07004, Peinf101Scf02318g04031, Peinf101Scf00815g08012, Peinf101Scf03171g02030, Peinf101Scf01470g04007, Peinf101Scf01035g00027, Peinf101Scf01857g01005, Peinf101Scf01529g03005, Peinf101Scf00400g06026, Peinf101Scf00408g14018, Peinf101Scf00888g04004,
Peinf101Scf00500g07043, Peinf101Scf00620g03025, Peinf101Scf01375g01007, Peinf101Scf03088g00005, Peinf101Scf00056g18027, Peinf101Scf01267g05018, Peinf101Scf00633g05023, Peinf101Scf00494g02004, Peinf101Scf01059g01013, Peinf101Scf00001g17025, Peinf101Scf00131g10021, Peinf101Scf00528g01013, Peinf101Scf00437g12010, Peinf101Scf00146g13043, Peinf101Scf01427g06027, Peinf101Scf00536g07030, Peinf101Scf00168t02001, Peinf101Scf00231g17020, Peinf101Scf02585g00010, Peinf101Scf01822g05021, Peinf101Scf02087g00008, Peinf101Scf00476g06038, Peinf101Scf00258g12006, Peinf101Scf01224g00020, Peinf101Scf00930g13006,
Peinf101Scf02382g01004, Peinf101Scf00095g11038, Peinf101Scf00382g00003, Peinf101Scf01471g00014, Peinf101Scf05252g00002, Peinf101Scf03855g00041, Peinf101Scf00938g03009, Peinf101Scf00132g12003, Peinf101Scf03993g01002, Peinf101Scf00276g00016, Peinf101Scf00889g13032, Peinf101Scf00575g03003, Peinf101Scf00175g14005, Peinf101Scf00051g03005, Peinf101Scf00125g04021, Peinf101Scf01186g02018, Peinf101Scf00590g43002, Peinf101Scf00190g03011, Peinf101Scf00049g12023, Peinf101Scf02312g02018, Peinf101Scf01175g05034, Peinf101Scf01341g01050, Peinf101Scf00887g03017, Peinf101Scf01914g00010, Peinf101Scf00635g09005,
Peinf101Scf00181g04009, Peinf101Scf04549g00005, Peinf101Scf00493g00042, Peinf101Scf00032g07010, Peinf101Scf01633g02029, Peinf101Scf00564g03026, Peinf101Scf04025g00022, Peinf101Scf02318g10003, Peinf101Scf00782g07016, Peinf101Scf01775g02037, Peinf101Scf00434g08012, Peinf101Scf00981g01026, Peinf101Scf00763t04001, Peinf101Scf01064g05005, Peinf101Scf01614g01041, Peinf101Scf01602g01002, Peinf101Scf00461g02023, Peinf101Scf02312g04030, Peinf101Scf01633g11066, Peinf101Scf00442g03025, Peinf101Scf00889g07007, Peinf101Scf00276g04037, Peinf101Scf00659g00012, Peinf101Scf01631g00022, Peinf101Scf02331g00004,
Peinf101Scf00468g02015, Peinf101Scf00904g00015, Peinf101Scf09857g00003, Peinf101Scf02016g05006, Peinf101Scf01427g05016, Peinf101Scf00522g05005, Peinf101Scf00777g03031, Peinf101Scf01380g07002, Peinf101Scf00180g01010, Peinf101Scf01533g04042, Peinf101Scf00848g07011, Peinf101Scf00428g00017, Peinf101Scf01969g02027, Peinf101Scf00181g17019, Peinf101Scf00546g03020, Peinf101Scf00392g01021, Peinf101Scf00013g13014, Peinf101Scf00091g16012, Peinf101Scf00146g07023, Peinf101Scf00887g01024, Peinf101Scf00750g00016, Peinf101Scf02920g02028, Peinf101Scf00536g08019, Peinf101Scf01605g07010, Peinf101Scf01537g01040,
Peinf101Scf00261g12018, Peinf101Scf03029g00013, Peinf101Scf02758g00013, Peinf101Scf01556g04024, Peinf101Scf04403g03036, Peinf101Scf00973g04010, Peinf101Scf00232g09036, Peinf101Scf00028g08002, Peinf101Scf05626g00002, Peinf101Scf00409g00007, Peinf101Scf00178g12011, Peinf101Scf00665g12022, Peinf101Scf04624g00012, Peinf101Scf05168g00038, Peinf101Scf03051g01021, Peinf101Scf11339g00007, Peinf101Scf00487g01007, Peinf101Scf00864g04004, Peinf101Scf01666g00015, Peinf101Scf00244g05013, Peinf101Scf01117g05007, Peinf101Scf00879g12010, Peinf101Scf00096g00026, Peinf101Scf00476g12015, Peinf101Scf00734g03008,
Peinf101Scf19669g00009, Peinf101Scf03679g03004, Peinf101Scf00614g04022, Peinf101Scf00471g17025, Peinf101Scf03526g01030, Peinf101Scf00571g14015, Peinf101Scf00588g00018, Peinf101Scf01180g04017, Peinf101Scf00736g22026, Peinf101Scf00475t10001, Peinf101Scf01326g04019, Peinf101Scf02395g00021, Peinf101Scf00476g15010, Peinf101Scf00039g21018, Peinf101Scf01687g00004, Peinf101Scf00102g15006, Peinf101Scf00095g11034, Peinf101Scf00405g16016, Peinf101Scf00896g03008, Peinf101Scf01889g02032, Peinf101Scf00614g06022, Peinf101Scf00982g03029, Peinf101Scf00116g10001, Peinf101Scf01775g10053, Peinf101Scf00970g04001,
Peinf101Scf00506t20001, Peinf101Scf00364g09014, Peinf101Scf00347g03017, Peinf101Scf00254g07001, Peinf101Scf00337g00001, Peinf101Scf02774g01020, Peinf101Scf04235g00029, Peinf101Scf00635g03002, Peinf101Scf02138g02022, Peinf101Scf02628g00013, Peinf101Scf01878t01001, Peinf101Scf00441g05001, Peinf101Scf00067g05002, Peinf101Scf02920g00018, Peinf101Scf00586g04001, Peinf101Scf00303g16003, Peinf101Scf00495g05003, Peinf101Scf02805g01017, Peinf101Scf02175g00006, Peinf101Scf00949g01005, Peinf101Scf00041g08002, Peinf101Scf00686g01027, Peinf101Scf00928g06048, Peinf101Scf01593g04024, Peinf101Scf00845g02015,
Peinf101Scf01969g03030, Peinf101Scf00060g06001, Peinf101Scf00652g12006, Peinf101Scf00931g05036, Peinf101Scf01734g02004, Peinf101Scf01427g06032, Peinf101Scf00197g02009, Peinf101Scf01365g03009, Peinf101Scf01617g01033, Peinf101Scf00766g03007, Peinf101Scf00838g00006, Peinf101Scf00889g20030, Peinf101Scf01142g07010, Peinf101Scf01192g00008, Peinf101Scf00019g25045, Peinf101Scf00816g03020, Peinf101Scf00482g04019, Peinf101Scf00364g02001, Peinf101Scf01564g00020, Peinf101Scf00594g06010, Peinf101Scf02073g02015, Peinf101Scf02569g00019, Peinf101Scf00197g28022, Peinf101Scf01294g06043, Peinf101Scf01775g00002,
Peinf101Scf00791g13005, Peinf101Scf01005g03022, Peinf101Scf01291g04009, Peinf101Scf05020g00049, Peinf101Scf00091t14004, Peinf101Scf08519g00002, Peinf101Scf00062g03002, Peinf101Scf00094g11001, Peinf101Scf01206g00014, Peinf101Scf01348g01022, Peinf101Scf01996g01016, Peinf101Scf00244g03020, Peinf101Scf01786g04019, Peinf101Scf02242t02002, Peinf101Scf01632g05034, Peinf101Scf01164g00025, Peinf101Scf01775g00006, Peinf101Scf00380g00006, Peinf101Scf00015g05002, Peinf101Scf01710g00015, Peinf101Scf00276g06016, Peinf101Scf00196g00003, Peinf101Scf00443g07015, Peinf101Scf00791g02022, Peinf101Scf00252g04011,
Peinf101Scf00231g23026, Peinf101Scf00928t06005, Peinf101Scf00736g25015, Peinf101Scf00906g10017, Peinf101Scf02823g00031, Peinf101Scf00049g16014, Peinf101Scf02089g02014, Peinf101Scf00221g11014, Peinf101Scf03039g01015, Peinf101Scf00037g01014, Peinf101Scf01533g00004, Peinf101Scf00255g06036, Peinf101Scf02768g00001, Peinf101Scf00229g08032, Peinf101Scf00001g26021, Peinf101Scf05154g00001, Peinf101Scf00967g08014, Peinf101Scf01139g06016, Peinf101Scf06916g00035, Peinf101Scf00372g05014, Peinf101Scf00037g11011, Peinf101Scf04259g00018, Peinf101Scf02714g01043, Peinf101Scf00249g08016, Peinf101Scf01576g00001,
Peinf101Scf00001g06002, Peinf101Scf02008g03008, Peinf101Scf00416g21015, Peinf101Scf01436g07023, Peinf101Scf01177g04014, Peinf101Scf03555g01023, Peinf101Scf00990g01014, Peinf101Scf00120g07019, Peinf101Scf00019g06012, Peinf101Scf00146g07027, Peinf101Scf01889g08022, Peinf101Scf00056g19005, Peinf101Scf06047g00001, Peinf101Scf00559g02010, Peinf101Scf00191g34010, Peinf101Scf00661g03020, Peinf101Scf00146g00020, Peinf101Scf14535g00016, Peinf101Scf01317g02027, Peinf101Scf01164g03020, Peinf101Scf00445g15007, Peinf101Scf01164g00002, Peinf101Scf00235g05003, Peinf101Scf01933g03010, Peinf101Scf00715g00003,
Peinf101Scf00762g10004, Peinf101Scf00185g04025, Peinf101Scf00570g04038, Peinf101Scf00476g05018, Peinf101Scf01738g06002, Peinf101Scf05179g00004, Peinf101Scf00879g03015, Peinf101Scf01057g02011, Peinf101Scf00657g03026, Peinf101Scf00674g03011, Peinf101Scf00146g01041, Peinf101Scf01439g00005, Peinf101Scf00364g01018, Peinf101Scf04348g00006, Peinf101Scf01436g08023, Peinf101Scf01430t00002, Peinf101Scf01184g00005, Peinf101Scf00559g12016, Peinf101Scf00665g18017, Peinf101Scf00085g20004, Peinf101Scf02266g01028, Peinf101Scf00227g05007, Peinf101Scf02426g00019, Peinf101Scf00274g00004, Peinf101Scf00456g00011,
Peinf101Scf00660g01021, Peinf101Scf00339g05025, Peinf101Scf01775g03021, Peinf101Scf00060g08001, Peinf101Scf03593g00011, Peinf101Scf00834g02001, Peinf101Scf00022g04033, Peinf101Scf01180g03019, Peinf101Scf00918g03021, Peinf101Scf00985g08016, Peinf101Scf00575g04021, Peinf101Scf01329g01013, Peinf101Scf00015g11004, Peinf101Scf00368g01002, Peinf101Scf00014g10002, Peinf101Scf02798g01016, Peinf101Scf00154g01038, Peinf101Scf01329g07012, Peinf101Scf05363g00070, Peinf101Scf00774g02014, Peinf101Scf01703g00013, Peinf101Scf02512g00015, Peinf101Scf00001g05002, Peinf101Scf00125g05017, Peinf101Scf01186g04023,
Peinf101Scf03539g00044, Peinf101Scf00191g29019, Peinf101Scf00763g00013, Peinf101Scf09809g00008, Peinf101Scf00672g12025, Peinf101Scf00170g06027, Peinf101Scf01294g02004, Peinf101Scf01242g04001, Peinf101Scf00295g06016, Peinf101Scf00665g06004, Peinf101Scf00197g15008, Peinf101Scf03526g00027, Peinf101Scf00625g16001, Peinf101Scf00952g00011, Peinf101Scf02332g01015, Peinf101Scf00015g09023, Peinf101Scf09523g00004, Peinf101Scf00889g07005, Peinf101Scf00016g00012, Peinf101Scf04017g01077, Peinf101Scf00354g01017, Peinf101Scf02095g00012, Peinf101Scf00571g01008, Peinf101Scf00139g02026, Peinf101Scf01192g04040,
Peinf101Scf00713g08006, Peinf101Scf00930g14007, Peinf101Scf00256g02002, Peinf101Scf01271g01032, Peinf101Scf02312g02032, Peinf101Scf00652g02001, Peinf101Scf02318g03015, Peinf101Scf01786g09042, Peinf101Scf17728g00003, Peinf101Scf00049g12024, Peinf101Scf00906g05012, Peinf101Scf00606g02002, Peinf101Scf05095t02002, Peinf101Scf03509g00004, Peinf101Scf01611g01001, Peinf101Scf01327g01011, Peinf101Scf01295g00018, Peinf101Scf00406g04010, Peinf101Scf00219g05010, Peinf101Scf00527g13008, Peinf101Scf00129g03021, Peinf101Scf00771g07002, Peinf101Scf01241g02017, Peinf101Scf02502g02037, Peinf101Scf01769g01013,
Peinf101Scf01251g03005, Peinf101Scf04564g00007, Peinf101Scf00187g05025, Peinf101Ctg13365108g00001, Peinf101Scf04822g00018, Peinf101Scf01380g05041, Peinf101Scf01596g00013, Peinf101Scf00439g06014, Peinf101Scf01482g12003, Peinf101Scf00866g01021, Peinf101Scf00283g00004, Peinf101Scf03214g00009, Peinf101Scf01180g06010, Peinf101Scf00606g02004, Peinf101Scf00140g01001, Peinf101Scf00244g15002, Peinf101Scf00606g00017, Peinf101Scf00468g00012, Peinf101Scf00384g09024, Peinf101Scf00737g08012, Peinf101Scf03307g00035, Peinf101Scf00485g00002, Peinf101Scf03315g01004, Peinf101Scf00793g11025, Peinf101Scf01200g09011,
Peinf101Scf00758g02001, Peinf101Scf00187g05002, Peinf101Scf01272g04035, Peinf101Scf01275g01010, Peinf101Scf03171g02025, Peinf101Scf02318g07042, Peinf101Scf01861g00011, Peinf101Scf00261g00024, Peinf101Scf01032g05029, Peinf101Scf01590g01016, Peinf101Scf02365g00016, Peinf101Scf00416g01029, Peinf101Scf03744g00035, Peinf101Scf01537g01026, Peinf101Scf00235g10019, Peinf101Scf00577g09014, Peinf101Scf03979g00012, Peinf101Scf01192g08027, Peinf101Scf04311g00028, Peinf101Scf01186g00022, Peinf101Scf00300g10012, Peinf101Scf01632g05001, Peinf101Scf00478g01011, Peinf101Scf00261g12025, Peinf101Scf00056g06019,
Peinf101Scf00665g14018, Peinf101Scf00736g29005, Peinf101Scf02740g00014, Peinf101Scf01533g01051, Peinf101Scf00686g02055, Peinf101Scf01287g00008, Peinf101Scf00264g08026, Peinf101Scf03027g00003, Peinf101Scf02204g02017, Peinf101Scf00187g05018, Peinf101Scf02017g01058, Peinf101Scf00652g08004, Peinf101Scf07151g00001, Peinf101Ctg13782972g00004, Peinf101Scf00260g16024, Peinf101Scf00633g02009, Peinf101Scf00814g01005, Peinf101Scf01294g07094, Peinf101Scf01784g01001, Peinf101Scf00797g17004, Peinf101Scf00268g08012, Peinf101Scf00665g20023, Peinf101Scf00056g19042, Peinf101Scf00167g08011, Peinf101Scf02339g04015,
Peinf101Scf00114g03003, Peinf101Scf04545t00001, Peinf101Scf03674g00009, Peinf101Scf00140g08006, Peinf101Scf02326g00026, Peinf101Scf01452g09018, Peinf101Scf01889g13047, Peinf101Scf00476g05020, Peinf101Scf00255t06025, Peinf101Scf00928g02021, Peinf101Scf00950g00005, Peinf101Scf00055g19001, Peinf101Scf00962g22046, Peinf101Scf02876g00055, Peinf101Scf00371g00025, Peinf101Scf01199g03007, Peinf101Scf00569g09013, Peinf101Scf00371g04006, Peinf101Scf00680g07022, Peinf101Scf02727g00008, Peinf101Ctg12728367g00001, Peinf101Scf00035g01006, Peinf101Scf00957g01004, Peinf101Scf00665g03033, Peinf101Scf02138g00014,
Peinf101Scf02344g00006, Peinf101Scf00222g04010, Peinf101Scf00420g00016, Peinf101Scf01227g00005, Peinf101Scf05255g00005, Peinf101Scf00060g13016, Peinf101Scf00188g01001, Peinf101Scf00258g13012, Peinf101Scf02469g00011, Peinf101Scf00297g04007, Peinf101Scf00665g25050, Peinf101Scf00650g21043, Peinf101Scf00995g07006, Peinf101Scf00914g07060, Peinf101Scf02123g00004, Peinf101Scf01553g00001, Peinf101Scf00234g10010, Peinf101Scf13788g00001, Peinf101Scf00001g26038, Peinf101Scf00555g03008, Peinf101Scf11273g00049, Peinf101Scf02125g01019, Peinf101Scf02809g02030, Peinf101Scf00435g05024, Peinf101Scf01550g02017,
Peinf101Scf00746g03009, Peinf101Scf01626g00002, Peinf101Scf02980g00008, Peinf101Scf02030g02017, Peinf101Scf02695g02053, Peinf101Scf07249g00003, Peinf101Scf01533g01029, Peinf101Scf01862g04044, Peinf101Scf00295g02013, Peinf101Scf00129g01024, Peinf101Scf01988g01008, Peinf101Scf01516g05004, Peinf101Scf00631g00009, Peinf101Scf01273g00014, Peinf101Scf01166g07003, Peinf101Scf00252g03018, Peinf101Scf00335g01011, Peinf101Scf00916g00017, Peinf101Scf00736g02006, Peinf101Scf02591g00030, Peinf101Scf00830g00010, Peinf101Scf01063t13001, Peinf101Scf00262g06047, Peinf101Scf00990g02020, Peinf101Scf00918g02003,
Peinf101Scf00676g00026, Peinf101Scf03679g04052, Peinf101Scf00939g02004, Peinf101Scf00586g07001, Peinf101Scf00239g04015, Peinf101Scf00977g00010, Peinf101Scf01510g02013, Peinf101Scf00336g17002, Peinf101Scf00373g33018, Peinf101Scf00039g21016, Peinf101Scf02695g02005, Peinf101Scf00735g09002, Peinf101Scf00459g03023, Peinf101Scf01648g06021, Peinf101Scf03176g00011, Peinf101Scf01279g01001, Peinf101Scf00465g01003, Peinf101Scf00292g05008, Peinf101Scf00123g01012, Peinf101Scf00442g03018, Peinf101Scf00461g03029, Peinf101Scf02016g03035, Peinf101Scf01123g00002, Peinf101Scf00782g17030, Peinf101Scf00359g00018,
Peinf101Scf00650g20043, Peinf101Scf00464g08011, Peinf101Scf00765g07026, Peinf101Scf01329g01016, Peinf101Scf18493g00002, Peinf101Scf00961g06020, Peinf101Scf01380g07023, Peinf101Scf00655g04028, Peinf101Scf01180g07041, Peinf101Scf00713g12010, Peinf101Scf00570g04034, Peinf101Scf00159g11008, Peinf101Scf00187g03021, Peinf101Scf02087g00028, Peinf101Scf00498g03007, Peinf101Scf00634g04013, Peinf101Scf00476t05001, Peinf101Scf01964g00022, Peinf101Scf00904g02002, Peinf101Scf00889g13027, Peinf101Scf08978g00002, Peinf101Scf00633g01033, Peinf101Scf00079g00020, Peinf101Scf00887g05037, Peinf101Scf00468g02024,
Peinf101Scf00019g00004, Peinf101Scf00982g08033, Peinf101Scf01271g04038, Peinf101Scf05251g00016, Peinf101Scf05410g00028, Peinf101Scf02030g03016, Peinf101Scf00439g02016, Peinf101Scf00452g10020, Peinf101Scf00168t31001, Peinf101Scf00497g04013, Peinf101Scf00665g13016, Peinf101Scf00930g02010, Peinf101Scf00590g23005, Peinf101Scf00199g18006, Peinf101Scf00040g09006, Peinf101Scf00177g00017, Peinf101Scf01317g07021, Peinf101Scf02587g01018, Peinf101Scf00439g04001, Peinf101Scf05103g00001, Peinf101Scf05095g02060, Peinf101Scf00280g00003, Peinf101Ctg13738183g00003, Peinf101Scf00738g02038, Peinf101Scf01142g10052,
Peinf101Scf02008g01029, Peinf101Scf01285g02016, Peinf101Scf01440g00020, Peinf101Scf01349g04005, Peinf101Scf00330g10010, Peinf101Scf02395g02047, Peinf101Scf02312g03020, Peinf101Scf00049g05043, Peinf101Scf00962g24032, Peinf101Scf00192g02005, Peinf101Scf00577g04007, Peinf101Scf01796g01004, Peinf101Scf02177g00021, Peinf101Scf00777g03038, Peinf101Scf00357g06028, Peinf101Scf00230t02001, Peinf101Scf01786g00009, Peinf101Scf01001g00032, Peinf101Scf00095g08002, Peinf101Scf01857g02007, Peinf101Scf00872g10023, Peinf101Scf04103g00057, Peinf101Scf02481g00004, Peinf101Scf00962g23034, Peinf101Scf00522g06002,
Peinf101Scf00099g02018, Peinf101Ctg13308300g00001, Peinf101Scf01349g06005, Peinf101Scf00898g04030, Peinf101Scf00015g09024, Peinf101Scf00629g07019, Peinf101Scf00111g00036, Peinf101Scf00056g04013, Peinf101Scf00714g06019, Peinf101Scf00019g06016, Peinf101Scf02593g01040, Peinf101Ctg13502388g00001, Peinf101Scf01533g04039, Peinf101Scf05587g00004, Peinf101Scf02027g00014, Peinf101Scf01482g07022, Peinf101Scf00680g06018, Peinf101Scf01032g03001, Peinf101Scf00500g16021, Peinf101Scf00071g07011, Peinf101Scf00277g06008, Peinf101Scf00187g03023, Peinf101Scf02678g00028, Peinf101Scf00184g03034, Peinf101Scf06722g00007,
Peinf101Scf02339g07011, Peinf101Scf00028g00007, Peinf101Scf02008g05049, Peinf101Scf01673g02011, Peinf101Scf01611g04012, Peinf101Scf02103g00005, Peinf101Scf00179g11021, Peinf101Scf01294g03010, Peinf101Scf00540g03015, Peinf101Scf01452g15026, Peinf101Scf00482g03041, Peinf101Scf00753g18019, Peinf101Scf00444g16003, Peinf101Scf01026g03007, Peinf101Scf00150g02013, Peinf101Scf00487g19013, Peinf101Scf01179g01009, Peinf101Scf00342g10011, Peinf101Scf00501g00006, Peinf101Scf00330g07003, Peinf101Scf00287g15023, Peinf101Scf01214g04045, Peinf101Scf00030g04018, Peinf101Scf00050g00006, Peinf101Scf00562g00013,
Peinf101Scf00114g00008, Peinf101Scf02063g00010, Peinf101Scf01154g02016, Peinf101Scf02712g01014, Peinf101Scf05161g00011, Peinf101Scf01447g01022, Peinf101Scf01648g04010, Peinf101Scf00239t01001, Peinf101Scf00286g02004, Peinf101Scf03530g00007, Peinf101Scf01836g09005, Peinf101Scf00889g10036, Peinf101Scf00451g01004, Peinf101Scf01142g08049, Peinf101Scf00493g00039, Peinf101Scf09643g00008, Peinf101Scf00871g04012, Peinf101Scf04194g00021, Peinf101Scf00558g08012, Peinf101Scf00373g35002, Peinf101Scf00992g04024, Peinf101Scf00926g05010, Peinf101Scf00116g10028, Peinf101Scf00052g06028, Peinf101Scf00923g01004,
Peinf101Scf00530g03008, Peinf101Scf01129g03031, Peinf101Scf00284g02020, Peinf101Scf00809g05030, Peinf101Scf00914g07045, Peinf101Scf02707g00028, Peinf101Scf06861g00006, Peinf101Scf02406g00011, Peinf101Scf00149g00010, Peinf101Scf00867g01001, Peinf101Scf01648g02007, Peinf101Scf02695t00001, Peinf101Scf00150g12012, Peinf101Scf01033g01008, Peinf101Scf00734g01009, Peinf101Scf01134g05002, Peinf101Scf00985g03013, Peinf101Scf01737g02023, Peinf101Scf01174g09018, Peinf101Scf00221g07028, Peinf101Scf00273t02001, Peinf101Scf02318g05022, Peinf101Scf01201g02009, Peinf101Scf01666g02028, Peinf101Scf00129g01019,
Peinf101Scf00772g02013, Peinf101Scf01175g08007, Peinf101Scf00674g07017, Peinf101Scf02161g00044, Peinf101Scf01271g03039, Peinf101Scf03573g00017, Peinf101Scf01889g17009, Peinf101Scf00417g02032, Peinf101Scf01468g02013, Peinf101Scf00900g03011, Peinf101Scf01508t01001, Peinf101Scf00056g00035, Peinf101Scf02184g00012, Peinf101Scf00278g03018, Peinf101Scf00336g21020, Peinf101Scf00623g03007, Peinf101Scf00230g00015, Peinf101Scf01326g03006, Peinf101Scf01219g00012, Peinf101Scf01271g04007, Peinf101Scf02382g00009, Peinf101Scf01546g00002, Peinf101Scf00168t03001, Peinf101Scf00197g32012, Peinf101Scf01393g02016
